Menaquinone biosynthesis in Candidatus Woesebacteria bacterium GW2011 GWF1 31 35

Genome GCA_001029755.1 (Other_Bacteria); 1 of 12 orthologous groups present.

- MenH, 2-succinyl-6-hydroxy-2,4-cyclohexadiene-1-carboxylate synthase (COG0596; EC 4.2.99.20): UR17_C0001G0093 (AKM82903.1, 294 aa)
  5-enolpyruvoyl-6-hydroxy-2-succinyl-cyclohex-3-ene-1-carboxylate = (1R,6R)-6-hydroxy-2-succinyl-cyclohexa-2,4-diene-1-carboxylate + pyruvate
Not found in this genome: MenF (COG1169), MenD (COG1165), MenC (COG1441), MenE/FadK (COG0318), MenB (COG0447), FadM (COG0824), MenA (COG1575), MqnA (COG1427), Add (COG1816), MtnN (COG0775), MqnD (COG2107)
